Organism: Shewanella oneidensis MR-1
Source: SONE211586Cyc 22.5 (computationally predicted pathway/genome database)

Reaction steps:
1. GDP-α-D-mannose => GDP-4-dehydro-α-D-rhamnose + H2O (EC 4.2.1.47)
   enzyme: GDP-mannose 4,6-dehydratase, encoded by rffG (SO_3167); located in cytosol; evidence: computational, PMID 15189570
2. GDP-4-dehydro-α-D-rhamnose + L-glutamate <=> GDP-α-D-perosamine + 2-oxoglutarate (EC 2.6.1.102)
   enzyme: perosamine synthetase-related protein, encoded by SO_3183

Genes (2): rffG, SO_3183

Pathway name: GDP-D-perosamine biosynthesis

Identifier: PWY-5739
Synonyms: GDP-α-D-perosamine biosynthesis
Pathway class: GDP-sugar Biosynthesis
Evidence: computational
